Organism: Setaria viridis
Source: MapMan bin assignment (PLAZA 5.0)

Genes assigned to this bin (3):
- LOC117838150 (serine/threonine-protein phosphatase BSL2 homolog)
- LOC117849547 (serine/threonine-protein phosphatase BSL1 homolog)
- LOC117851034 (serine/threonine-protein phosphatase BSL2 homolog)

MapMan bin: Protein modification > phosphorylation > protein serine/threonine phosphatase superfamily > PPP Fe-Zn-dependent phosphatase families > PPKL-class phosphatase (BSU/BSL)
Identifier: 18.4.25.1.7
Parent bin: Protein modification > phosphorylation > protein serine/threonine phosphatase superfamily > PPP Fe-Zn-dependent phosphatase families
